DTMP biosynthesis via salvage pathway in Paracoccus haematequi

Class: Pyrimidine metabolism. Proteins placed by automatic annotation (unreviewed entries).

Sub-pathway: dTMP from thymine
Step 1 of 2: thymidine phosphorylase (EC 2.4.2.4); pyrimidine-nucleoside phosphorylase (EC 2.4.2.2). Genes: deoA (PARHAE_02849, A0A3S4GPL5)
  thymidine + phosphate = 2-deoxy-alpha-D-ribose 1-phosphate + thymine [RHEA:16037]
